A KEGG organism pathway
Organism: Pseudoduganella armeniaca (Prokaryotes > Bacteria > Betaproteobacteria > Pseudoduganella)
The steps and any description are KEGG's general ones. This genome's genes are matched to them by orthology.

Genes:
  C9I28_00525: single-stranded DNA-binding protein [K03111]
  C9I28_19335: DNA repair protein RecO [K03584]
  C9I28_10690: recombination protein RecR [K06187]
  recA (C9I28_04360): recombinase RecA [K03553]
  C9I28_06715: DNA polymerase I [K02335; EC 2.7.7.7]
  C9I28_06605: Holliday junction branch migration protein RuvA [K03550]
  C9I28_06610: Holliday junction branch migration DNA helicase RuvB [K03551; EC 5.6.2.4]
  C9I28_06600: crossover junction endodeoxyribonuclease RuvC [K01159; EC 3.1.21.10]
  recB (C9I28_18280): exodeoxyribonuclease V subunit beta [K03582; EC 3.1.11.5]
  recC (C9I28_18285): exodeoxyribonuclease V subunit gamma [K03583; EC 3.1.11.5]
  recD (C9I28_18275): exodeoxyribonuclease V subunit alpha [K03581; EC 3.1.11.5]
  C9I28_24170: DNA polymerase III subunit alpha [K02337; EC 2.7.7.7]
  C9I28_00010: DNA polymerase III subunit beta [K02338; EC 2.7.7.7]
  C9I28_10675: DNA polymerase III subunit gamma/tau [K02343; EC 2.7.7.7]
  C9I28_03800: DNA polymerase III subunit delta [K02340; EC 2.7.7.7]
  holB (C9I28_15115): DNA polymerase III subunit delta' [K02341; EC 2.7.7.7]
  C9I28_14950: DNA polymerase III subunit epsilon [K02342; EC 2.7.7.7]
  C9I28_14660: DNA polymerase III subunit epsilon [K02342; EC 2.7.7.7]
  C9I28_23545: DNA polymerase III subunit chi [K02339; EC 2.7.7.7]
  C9I28_00760: primosomal protein N' [K04066; EC 5.6.2.4]
  priB (C9I28_21780): primosomal replication protein N [K02686]

The pathway described above: Homologous recombination - Pseudoduganella armeniaca
KEGG pathway masz03440
Class: Genetic Information Processing > Replication and repair
